Pentose phosphate pathway in Mycolicibacterium neworleansense

Class: Carbohydrate degradation. Proteins placed by automatic annotation (unreviewed entries).

Sub-pathway: D-glyceraldehyde 3-phosphate and beta-D-fructose 6-phosphate from D-ribose 5-phosphate and D-xylulose 5-phosphate (non-oxidative stage)
Step 2 of 3: transaldolase (EC 2.2.1.2). Genes: tal (BN2156_01450, A0A0H5RKD0)
  D-sedoheptulose 7-phosphate + D-glyceraldehyde 3-phosphate = D-erythrose 4-phosphate + beta-D-fructose 6-phosphate [RHEA:17053]

Sub-pathway: D-ribulose 5-phosphate from D-glucose 6-phosphate (oxidative stage)
Step 1 of 3: glucose-6-phosphate dehydrogenase (NADP(+)) (EC 1.1.1.49); glucose-6-phosphate dehydrogenase [NAD(P)(+)] (EC 1.1.1.363). Genes: zwf (BN2156_01451, A0A0H5RLE4)
  D-glucose 6-phosphate + NADP(+) = 6-phospho-D-glucono-1,5-lactone + NADPH + H(+) [RHEA:15841]
Step 2 of 3: 6-phosphogluconolactonase (EC 3.1.1.31). Genes: pgl (BN2156_01453, A0A0H5RKQ4)
  6-phospho-D-glucono-1,5-lactone + H2O = 6-phospho-D-gluconate + H(+) [RHEA:12556]
Step 3 of 3: phosphogluconate dehydrogenase (NADP(+)-dependent, decarboxylating) (EC 1.1.1.44). Genes: BN2156_00975 (A0A0H5RKU8)
  6-phospho-D-gluconate + NADP(+) = D-ribulose 5-phosphate + CO2 + NADPH [RHEA:10116]
